A KEGG organism pathway
Organism: Sinocyclocheilus rhinocerous (Eukaryotes > Animals > Fishes > Cypriniformes) (part 1 of 2)
The steps and any description are KEGG's general ones. This genome's genes are matched to them by orthology.

Interactions and regulation (reference wiring, genes placed by orthology)
  slc8a3 group (slc8a3, slc8a4a, slc8a4b, slc8a1b, 107725154 [SLC8A], 107737224 [SLC8A], 107739881 [SLC8A], 107744276 [SLC8A], 107751122 [SLC8A], 107755980 [SLC8A], 107756072 [SLC8A], 107757550 [SLC8A]) is linked to Sodium cation and Calcium cation (relation type not given).
  Calcium cation is linked to plcd4b group (plcd4b, plcd3a, plcd1b, plcd3b, 107718154 [PLCD], 107738025 [PLCD], 107739328 [PLCD], 107741909 [PLCD], 107754249 [PLCD]) and 107717848 [MCU]/107754763 [MCU] (relation type not given).
  plcd4b group is linked to itpr1a group (itpr1a, itpr2, 107718227 [ITPR1], 107748403 [ITPR1], 107740421 [ITPR2], 107731245 [ITPR3], 107745784 [ITPR3]) via D-myo-Inositol 1,4,5-trisphosphate.
  plcd4b group is linked to prkcaa group (prkcaa, prkcbb, prkcba, 107710697 [PRKCA], 107716883 [PRKCA], 107722959 [PRKCB], 107752983 [PRKCB]) via Diacylglycerol.
  itpr1a group is linked to Calcium cation (relation type not given).
  prkcaa group is linked to Calcium cation (relation type not given).
  chrm3b group (chrm3b, chrm5a, drd1a, adora2ab, drd6b, drd5a, 107734116 [CHRM1], 107741113 [CHRM1], 107756679 [CHRM1], 107721291 [CHRM5], 107755541 [ADRB1], 107736671 [ADRB3], 107758613 [ADRB3], 107735083 [DRD1], 107706496 [HTR4], 107751372 [HTR5], 107720582 [HTR7], 107739748 [ADORA2A], 107714199 [DRD5], 107755965 [DRD5]) activates gnal group (gnal, 107708144 [GNAS], 107729747 [GNAS], 107717546 [GNAL], 107732066 [GNAL]).
  gnal group activates adcy1b group (adcy1b, adcy2, 107708029 [ADCY1], 107712833 [ADCY1], 107721119 [ADCY1], 107711297 [ADCY2], 107746972 [ADCY2], 107751899 [ADCY2], 107708319 [ADCY3], 107720483 [ADCY4], 107740771 [ADCY4], 107742778 [ADCY7], 107750233 [ADCY7], 107721761 [ADCY8], 107726739 [ADCY8], 107733159 [ADCY8], 107743294 [ADCY8], 107749169 [ADCY8], 107715643 [ADCY9], 107718568 [ADCY9], 107742090 [ADCY9], 107755348 [ADCY9]).
  adcy1b group is linked to prkacbb group (prkacbb, prkacab, prkacaa, prkacb, 107708581 [PKA], 107711144 [PKA], 107745335 [PKA], 107747173 [PKA]) via 3',5'-Cyclic AMP.
  prkacbb group inhibits 107727621 [PLN]/107743308 [PLN] by phosphorylation.
  107727621 [PLN]/107743308 [PLN] inhibits atp2a2 group (atp2a2, atp2a1l, atp2a1, atp2a2a, 107708347 [ATP2A], 107712375 [ATP2A], 107725304 [ATP2A], 107729173 [ATP2A], 107748501 [ATP2A]).
  atp2a2 group is linked to Calcium cation (relation type not given).
  atp2b3b group (atp2b3b, 107712727 [ATP2B], 107716691 [ATP2B], 107725550 [ATP2B], 107727759 [ATP2B], 107739265 [ATP2B], 107744884 [ATP2B], 107746712 [ATP2B], 107750034 [ATP2B], 107753557 [ATP2B], 107755305 [ATP2B], 107758015 [ATP2B]) is linked to Calcium cation (relation type not given).
  stim1 group (stim1, stim2b, 107737558 [STIM1], 107745192 [STIM1], 107749933 [STIM1], 107714208 [STIM2], 107742493 [STIM2], 107757910 [STIM2]) activates orai1a group (orai1a, 107746203 [ORAI1], 107758661 [ORAI1], 107710735 [ORAI2], 107712147 [ORAI2]).
  orai1a group is linked to Calcium cation (relation type not given).
  107710508 [SLN]/107738286 [SLN] inhibits atp2a2 group.
  The complex of vdac1 group (vdac1, vdac2, vdac3, 107728276 [VDAC1], 107708445 [VDAC2], 107718676 [VDAC2], 107712141 [VDAC3], 107722858 [VDAC3]) + 107709024 [PPIF]/107710202 [PPIF]/107757159 [PPIF] + slc25a4 group (slc25a4, 107719761 [SLC25A4S], 107719762 [SLC25A4S], 107744527 [SLC25A4S], 107748177 [SLC25A4S], 107751991 [SLC25A4S], 107752260 [SLC25A4S], 107756767 [SLC25A4S]) is linked to Calcium cation (relation type not given).
  tnnc1b group (tnnc1b, tnnc1a, tnnc2.2, 107713750 [TNNC1], 107737712 [TNNC1], 107712661 [TNNC2], 107737590 [TNNC2], 107737591 [TNNC2]) is linked to Calcium cation (relation type not given).
  cacna1c group (cacna1c, cacna1da, cacna1fb, cacna1fa, cacna1sb, 107711792 [CACNA1D], 107730640 [CACNA1D], 107751208 [CACNA1D], 107723069 [CACNA1F], 107745766 [CACNA1F], 107711920 [CACNA1S]) is linked to Calcium cation (relation type not given).
  cacna1c group activates ryr1b group (ryr1b, ryr2a, ryr2b, ryr3, 107728853 [RYR1], 107734428 [RYR1], 107743908 [RYR3], 107756592 [RYR3]).
  ryr1b group is linked to Calcium cation (relation type not given).
  cacna1ab group (cacna1ab, cacna1ba, cacna1bb, cacna1ea, 107723201 [CACNA1A], 107737767 [CACNA1A], 107751115 [CACNA1A], 107757972 [CACNA1B], 107705142 [CACNA1E], 107707593 [CACNA1E], 107708577 [CACNA1E], 107755285 [CACNA1E]) is linked to Calcium cation (relation type not given).
  cacna1h group (cacna1h, cacna1i, cacna1ia, 107743785 [CACNA1G], 107754113 [CACNA1G], 107738000 [CACNA1H], 107706663 [CACNA1I], 107718925 [CACNA1I]) is linked to Calcium cation (relation type not given).
  chrna8 group (chrna8, grin1b, grin1a, grin2ab, grin2a, p2rx1, p2rx2, p2rx3b, p2rx3a, p2rx4a, p2rx8, p2rx5, 107739611 [CHRNA7], 107748270 [CHRNA7], 107750467 [CHRNA7], 107750809 [CHRNA7], 107756517 [CHRNA7], 107754622 [GRIN1], 107757976 [GRIN1], 107722958 [GRIN2A], 107712222 [GRIN2B], 107718709 [GRIN2B], 107725336 [GRIN2B], 107758357 [GRIN2B], 107722186 [GRIN2C], 107728554 [GRIN2C], 107755516 [GRIN2C], 107758122 [GRIN2C], 107724118 [GRIN2D], 107724902 [GRIN2D], 107739517 [GRIN2D], 107744308 [GRIN2D], 107710005 [GRIN3A], 107750958 [GRIN3A], 107722525 [GRIN3B], 107723849 [GRIN3B], 107732504 [GRIN3B], 107753820 [GRIN3B], 107712377 [P2RX1], 107747127 [P2RX3], 107724884 [P2RX4], 107737869 [P2RX4], 107718329 [P2RX5], 107711876 [P2RX7], 107724924 [P2RX7]) is linked to Calcium cation (relation type not given).
  phkg1b group (phkg1b, phkg1a, phkg2, 107747678 [PHKG], 107754103 [PHKG], 107756070 [PHKG]) binds calm1a group (calm1a, calm3a, calm2b, calml4b, calml4a, calm3b, 107708400 [CALM], 107711878 [CALM], 107721812 [CALM], 107727376 [CALM], 107735203 [CALM], 107735346 [CALM], 107740363 [CALM], 107742108 [CALM], 107749361 [CALM], 107755041 [CALM]).
  calm1a group activates 107708588 [MYLK] group (107708588 [MYLK], 107711643 [MYLK], 107717461 [MYLK], 107721383 [MYLK], 107721964 [MYLK], 107729567 [MYLK], 107732064 [MYLK], 107734487 [MYLK], 107745269 [MYLK], 107748549 [MYLK], 107756349 [MYLK], 107757773 [MYLK]), 107712805 [PDE1] group (107712805 [PDE1], 107713666 [PDE1], 107716994 [PDE1], 107732053 [PDE1], 107755361 [PDE1], 107757825 [PDE1]) and 107708029 [ADCY1] group (adcy1b, 107708029 [ADCY1], 107712833 [ADCY1], 107721119 [ADCY1], 107708319 [ADCY3], 107721761 [ADCY8], 107726739 [ADCY8], 107733159 [ADCY8], 107743294 [ADCY8], 107749169 [ADCY8]).
  calm1a group is linked to Calcium cation (relation type not given).
  calm1a group binds nos1 group (nos1, nos2b, 107726721 [NOS1], 107719931 [NOS2]).
  ppp3ca group (ppp3ca, ppp3cb, 107705087 [PPP3C], 107709853 [PPP3C], 107715410 [PPP3C], 107720725 [PPP3C], 107721549 [PPP3C], 107731730 [PPP3C], 107733504 [PPP3C], 107719301 [PPP3R], 107726551 [PPP3R], 107727894 [PPP3R], 107747434 [PPP3R], 107757036 [PPP3R]) binds calm1a group.
  ppp3ca group activates nfatc1 group (nfatc1, nfatc3b, 107739553 [NFATC1], 107738181 [NFATC2], 107740285 [NFATC2], 107744362 [NFATC2], 107758795 [NFATC2], 107740457 [NFATC3], 107752456 [NFATC3], 107706373 [NFATC4], 107738162 [NFATC4]) and 107728639 [TFEB]/107739273 [TFEB] by dephosphorylation.
  camk1b group (camk1b, camk2a, camk4, 107708108 [CAMK1], 107710799 [CAMK1], 107713533 [CAMK1], 107718847 [CAMK1], 107720788 [CAMK1], 107726013 [CAMK1], 107738197 [CAMK1], 107740872 [CAMK1], 107743755 [CAMK1], 107750693 [CAMK1], 107754893 [CAMK1], 107706753 [CAMK2], 107713164 [CAMK2], 107714100 [CAMK2], 107714220 [CAMK2], 107726985 [CAMK2], 107729828 [CAMK2], 107730106 [CAMK2], 107732596 [CAMK2], 107741206 [CAMK2], 107742503 [CAMK2], 107743337 [CAMK2], 107743569 [CAMK2], 107749861 [CAMK2], 107755399 [CAMK2], 107723863 [CAMK4], 107730302 [CAMK4], 107753807 [CAMK4]) binds calm1a group.
  egf group (egf, pdgfbb, pdgfaa, pdgfab, pdgfba, pdgfc, fgf1a, fgf2, fgf7, fgf17, fgf6b, fgf16, fgf18a, fgf10, vegfaa, vegfd, ngfa, gdnfa, 107723791 [EGF], 107712107 [TGFA], 107721172 [TGFA], 107715705 [PDGFA], 107718638 [PDGFA], 107740670 [PDGFA], 107717652 [PDGFB], 107736246 [PDGFB], 107723796 [PDGFC_D], 107725770 [PDGFC_D], 107756229 [PDGFC_D], 107713127 [FGF1], 107727259 [FGF1], 107741080 [FGF1], 107717315 [FGF2], 107705477 [FGF], 107706443 [FGF], 107707200 [FGF], 107708404 [FGF], 107708669 [FGF], 107710108 [FGF], 107710462 [FGF], 107716294 [FGF], 107719646 [FGF], 107720571 [FGF], 107721084 [FGF], 107721420 [FGF], 107725110 [FGF], 107727095 [FGF], 107727109 [FGF], 107728567 [FGF], 107730076 [FGF], 107730079 [FGF], 107731802 [FGF], 107738466 [FGF], 107739939 [FGF], 107742373 [FGF], 107744874 [FGF], 107746784 [FGF], 107747399 [FGF], 107750480 [FGF], 107752074 [FGF], 107754488 [FGF], 107727108 [FGF19], 107730068 [FGF19], 107729479 [FGF21], 107732867 [FGF21], 107710109 [FGF23], 107725936 [FGF23], 107732796 [FGF23], 107710132 [VEGFA], 107715260 [VEGFA], 107725277 [VEGFA], 107726022 [VEGFA], 107737103 [VEGFC_D], 107737256 [VEGFC_D], 107752233 [VEGFC_D], 107708055 [NGFB], 107708095 [NGFB], 107729735 [NGFB], 107735269 [NGFB], 107723941 [HGF], 107732993 [HGF], 107738418 [HGF], 107738831 [HGF], 107707265 [MST1], 107744382 [MST1], 107725112 [GDNF], 107725177 [GDNF], 107727951 [GDNF]) activates erbb3a group (erbb3a, pdgfrb, fgfr2, fgfr4, ntrk1, ntrk3b, 107708546 [EGFR], 107731792 [EGFR], 107732093 [EGFR], 107747514 [EGFR], 107751707 [ERBB2], 107753308 [ERBB2], 107706706 [ERBB3], 107716154 [ERBB3], 107737518 [ERBB3], 107705456 [ERBB4], 107707608 [ERBB4], 107721020 [ERBB4], 107725343 [ERBB4], 107741926 [ERBB4], 107718396 [PDGFRA], 107755213 [PDGFRA], 107754478 [PDGFRB], 107710851 [FGFR1], 107718699 [FGFR1], 107721100 [FGFR1], 107758647 [FGFR1], 107733347 [FGFR2], 107733743 [FGFR3], 107747578 [FGFR3], 107707132 [FGFR4], 107705214 [FLT1], 107716416 [FLT1], 107744528 [FLT1], 107751995 [FLT1], 107706735 [FLT4], 107712307 [FLT4], 107718422 [KDR], 107755244 [KDR], 107728446 [NTRK1], 107728215 [NTRK2], 107730333 [NTRK2], 107752549 [NTRK2], 107757434 [NTRK2], 107706933 [NTRK3], 107707526 [NTRK3], 107714007 [NTRK3], 107716667 [MET], 107713496 [MST1R], 107715765 [MST1R], 107750246 [MST1R], 107726966 [RET], 107743501 [RET]).
  erbb3a group activates 107713547 [PLCG1] group (107713547 [PLCG1], 107723006 [PLCG1], 107747732 [PLCG1], 107722471 [PLCG2], 107738392 [PLCG2]).
  107713547 [PLCG1] group is linked to itpr1a group via D-myo-Inositol 1,4,5-trisphosphate.
  107713547 [PLCG1] group is linked to prkcaa group via Diacylglycerol.
  hrh1 group (chrm3b, hrh1, grpr, cxcr4a, ednraa, ednrbb, ednrba, avpr1ab, oxtra, ptger1a, ptger1b, ptgfr, cysltr2a, grm1b, grm5b, 107720878 [F2R], 107720879 [F2R], 107748445 [F2R], 107755748 [F2R], 107707792 [BDKRB2], 107740302 [BDKRB2], 107747376 [BDKRB2], 107757677 [BDKRB2], 107734116 [CHRM1], 107741113 [CHRM1], 107756679 [CHRM1], 107714574 [ADRA1A], 107720731 [ADRA1A], 107744166 [ADRA1A], 107756509 [ADRA1B], 107711521 [ADRA1D], 107750035 [HRH1], 107709424 [HTR2], 107724025 [HTR2], 107753987 [HTR2], 107707829 [CCKAR], 107705531 [CXCR4], 107706106 [CXCR4], 107749897 [CXCR4], 107741654 [TACR1], 107748933 [TACR3], 107738620 [AVPR1A], 107744016 [AVPR1A], 107733338 [LHCGR], 107713085 [PTGER1], 107731471 [PTGER1], 107757344 [PTGER1], 107726516 [PTGER3], 107753832 [PTGFR], 107739629 [TRHR], 107740321 [TRHR], 107706021 [LTB4R2], 107738160 [LTB4R2], 107710424 [GRM1], 107726479 [GRM1], 107726606 [GRM1], 107718729 [GRM5], 107731813 [GRM5]) activates gna11b group (gna11b, gna14, 107717982 [GNAQ], 107719558 [GNAQ], 107719634 [GNAQ], 107728217 [GNAQ], 107730301 [GNAQ], 107730330 [GNAQ], 107750923 [GNA11], 107721075 [GNA14], 107747808 [GNA14], 107717980 [GNA15], 107717981 [GNA15], 107719556 [GNA15], 107719635 [GNA15]).
  gna11b group activates plcb4b group (plcb4b, plcb4a, 107707789 [PLCB], 107712192 [PLCB], 107716052 [PLCB], 107721661 [PLCB], 107726572 [PLCB], 107728323 [PLCB], 107744270 [PLCB]).
  plcb4b group is linked to itpr1a group via D-myo-Inositol 1,4,5-trisphosphate.
  plcb4b group is linked to prkcaa group via Diacylglycerol.
  107709316 [TRAV]/107721945 [TRBV] activates 107713547 [PLCG1] group.
  107710248 [IGH] activates 107713547 [PLCG1] group.
  plce1/107708880 [PLCE] is linked to itpr1a group via D-myo-Inositol 1,4,5-trisphosphate.
  plce1/107708880 [PLCE] is linked to prkcaa group via Diacylglycerol.
  plce1/107708880 [PLCE] is linked to 3',5'-Cyclic AMP (relation type not given).
  casq2/107738147 [CASQ1]/107748185 [CASQ2] binds the complex of 107716842 [TRDN] + unm_hu7910 group (unm_hu7910, 107714857 [ASPH], 107729161 [ASPH], 107731609 [ASPH], 107731610 [ASPH]) + ryr1b group.
  ptk2ba/107707077 [PTK2B] is linked to Calcium cation (relation type not given).
  sphk1 group (sphk1, 107711736 [SPHK], 107715483 [SPHK], 107716839 [SPHK], 107741344 [SPHK]) is linked to Sphingosine 1-phosphate (relation type not given).
  1-Phosphatidyl-1D-myo-inositol 3,5-bisphosphate is linked to tpcn2 group (tpcn2, 107732611 [TPCN1], 107733226 [TPCN1], 107730060 [TPCN2]) and mcoln1a group (mcoln1a, mcoln1b, mcoln3a, mcoln3b, 107712220 [MCOLN1], 107715711 [MCOLN2], 107741530 [MCOLN2]) (relation type not given).
  mcoln1a group is linked to Calcium cation (relation type not given).
  tpcn2 group is linked to Calcium cation (relation type not given).
  107706518 [ITPK] group (107706518 [ITPK], 107708494 [ITPK], 107716604 [ITPK], 107719491 [ITPK], 107727648 [ITPK], 107733085 [ITPK], 107758549 [ITPK]) is linked to Calcium cation (relation type not given).

Genes
  107714857: probable serine/threonine-protein kinase kinX isoform X1 [K00476; EC 1.14.11.16]
  107729161: probable serine/threonine-protein kinase kinX isoform X1 [K00476; EC 1.14.11.16]
  unm_hu7910 (107730121): aspartyl/asparaginyl beta-hydroxylase-like [K00476; EC 1.14.11.16]
  107731609: aspartyl/asparaginyl beta-hydroxylase-like [K00476; EC 1.14.11.16]
  107731610: LOW QUALITY PROTEIN: calponin homology domain-containing protein DDB_G0272472-like [K00476; EC 1.14.11.16]
  phkg1b (107715340): phosphorylase b kinase gamma catalytic chain, skeletal muscle/heart isoform-like [K00871; EC 2.7.11.19]
  phkg1a (107730984): phosphorylase b kinase gamma catalytic chain, skeletal muscle/heart isoform-like [K00871; EC 2.7.11.19]
  phkg2 (107743765): phosphorylase b kinase gamma catalytic chain, liver/testis isoform-like isoform X1 [K00871; EC 2.7.11.19]
  107747678: phosphorylase b kinase gamma catalytic chain, skeletal muscle/heart isoform-like [K00871; EC 2.7.11.19]
  107754103: phosphorylase b kinase gamma catalytic chain, liver/testis isoform-like [K00871; EC 2.7.11.19]
  107756070: phosphorylase b kinase gamma catalytic chain, skeletal muscle/heart isoform-like [K00871; EC 2.7.11.19]
  107708588: myosin light chain kinase 3-like [K00907; EC 2.7.11.18]
  107711643: myosin light chain kinase family member 4-like [K00907; EC 2.7.11.18]
  107717461: myosin light chain kinase, smooth muscle-like [K00907; EC 2.7.11.18]
  107721383: myosin light chain kinase 2, skeletal/cardiac muscle-like isoform X1 [K00907; EC 2.7.11.18]
  107721964: myosin light chain kinase, smooth muscle-like [K00907; EC 2.7.11.18]
  107729567: myosin light chain kinase, smooth muscle-like isoform X1 [K00907; EC 2.7.11.18]
  107732064: myosin light chain kinase, smooth muscle-like [K00907; EC 2.7.11.18]
  107734487: myosin light chain kinase, smooth muscle-like [K00907; EC 2.7.11.18]
  107745269: myosin light chain kinase, smooth muscle-like [K00907; EC 2.7.11.18]
  107748549: myosin light chain kinase, smooth muscle-like [K00907; EC 2.7.11.18]
  107756349: myosin light chain kinase 2, skeletal/cardiac muscle-like [K00907; EC 2.7.11.18]
  107757773: myosin light chain kinase 3-like isoform X1 [K00907; EC 2.7.11.18]
  107706518: inositol-trisphosphate 3-kinase C-like isoform X1 [K00911; EC 2.7.1.127]
  107708494: inositol-trisphosphate 3-kinase C-like [K00911; EC 2.7.1.127]
  107716604: inositol-trisphosphate 3-kinase B-like [K00911; EC 2.7.1.127]
  107719491: inositol-trisphosphate 3-kinase A-like [K00911; EC 2.7.1.127]
  107727648: inositol-trisphosphate 3-kinase B-like [K00911; EC 2.7.1.127]
  107733085: inositol-trisphosphate 3-kinase A-like [K00911; EC 2.7.1.127]
  107758549: inositol-trisphosphate 3-kinase A-like [K00911; EC 2.7.1.127]
  107713547: 1-phosphatidylinositol 4,5-bisphosphate phosphodiesterase gamma-1-like [K01116; EC 3.1.4.11]
  107723006: 1-phosphatidylinositol 4,5-bisphosphate phosphodiesterase gamma-1-like [K01116; EC 3.1.4.11]
  107747732: 1-phosphatidylinositol 4,5-bisphosphate phosphodiesterase gamma-1-like [K01116; EC 3.1.4.11]
  107708400: calmodulin-A isoform X1 [K02183]
  107711878: calmodulin [K02183]
  calm1a (107721449): calmodulin [K02183]
  107721812: calmodulin [K02183]
  calm3a (107724957): calmodulin-A isoform X1 [K02183]
  107727376: calmodulin [K02183]
  calm2b (107728719): calmodulin [K02183]
  107735203: calmodulin-like [K02183]
  107735346: calmodulin-like [K02183]
  calml4b (107738647): calmodulin-like protein 4 isoform X1 [K02183]
  107740363: calmodulin-alpha-like [K02183]
  calml4a (107740452): calmodulin-like protein 4 [K02183]
  107742108: calmodulin [K02183]
  107749361: calmodulin [K02183]
  107755041: calmodulin-like protein 4 [K02183]
  calm3b (107756166): calmodulin [K02183]
  107708055: nerve growth factor-like [K02582]
  107708095: nerve growth factor-like isoform X1 [K02582]
  ngfa (107709229): neurotrophin-7-like isoform X1 [K02582]
  107729735: nerve growth factor [K02582]
  107735269: neurotrophin-7 [K02582]
  prkcaa (107710161): protein kinase C alpha type [K02677; EC 2.7.11.13]
  107710697: protein kinase C alpha type-like [K02677; EC 2.7.11.13]
  107716883: protein kinase C alpha type-like [K02677; EC 2.7.11.13]
  ntrk1 (107726660): high affinity nerve growth factor receptor [K03176; EC 2.7.10.1]
  107728446: high affinity nerve growth factor receptor-like [K03176; EC 2.7.10.1]
  107720878: proteinase-activated receptor 1-like [K03914]
  107720879: proteinase-activated receptor 1-like [K03914]
  107748445: proteinase-activated receptor 1-like [K03914]
  107755748: proteinase-activated receptor 1-like [K03914]
  107707792: B2 bradykinin receptor-like [K03916]
  107740302: B2 bradykinin receptor-like [K03916]
  107747376: B2 bradykinin receptor-like [K03916]
  107757677: B2 bradykinin receptor-like [K03916]
  107734116: muscarinic acetylcholine receptor M1-like [K04129]
  107741113: muscarinic acetylcholine receptor M3-like [K04129]
  107756679: muscarinic acetylcholine receptor M1-like [K04129]
  chrm3b (107715477): muscarinic acetylcholine receptor M3-like [K04131]
  107721291: muscarinic acetylcholine receptor M5-like [K04133]
  chrm5a (107743900): muscarinic acetylcholine receptor M5-like [K04133]
  107714574: alpha-1A adrenergic receptor-like [K04135]
  107720731: alpha-1A adrenergic receptor-like [K04135]
  107744166: alpha-1A adrenergic receptor-like [K04135]
  107756509: alpha-1A adrenergic receptor-like [K04136]
  107711521: alpha-1D adrenergic receptor-like [K04137]
  107755541: adrenergic receptor beta-1 [K04141]
  107736671: beta-2 adrenergic receptor-like [K04143]
  107758613: beta-2 adrenergic receptor-like [K04143]
  107735083: D(1)-like dopamine receptor [K04144]
  drd1a (107756678): D(1) dopamine receptor [K04144]
  107750035: histamine receptor H1 [K04149]
  hrh1 (107758179): histamine receptor H1 [K04149]
  107709424: 5-hydroxytryptamine receptor 2A-like [K04157]
  107724025: 5-hydroxytryptamine receptor 2A-like [K04157]
  107753987: 5-hydroxytryptamine receptor 2C-like [K04157]
  107706496: 5-hydroxytryptamine receptor 4-like [K04160]
  107751372: 5-hydroxytryptamine receptor 5A-like [K04161]
  107720582: 5-hydroxytryptamine receptor 7-like [K04163]
  grpr (107751165): gastrin-releasing peptide receptor-like [K04169]
  107705531: C-X-C chemokine receptor type 4 [K04189]
  107706106: C-X-C chemokine receptor type 4 [K04189]
  cxcr4a (107748581): C-X-C chemokine receptor type 4 [K04189]
  107749897: C-X-C chemokine receptor type 4 [K04189]
  107707829: cholecystokinin receptor-like isoform X1 [K04194]
  ednraa (107734579): endothelin-1 receptor isoform X1 [K04197]
  ednrbb (107714869): endothelin receptor type B [K04198]
  ednrba (107753203): endothelin receptor type B [K04198]
  107741654: substance-P receptor-like [K04222]
  107748933: neuromedin-K receptor-like [K04224]
  avpr1ab (107725953): arg8-vasotocin receptor [K04226]
  107738620: arg8-vasotocin receptor-like [K04226]
  107744016: arg8-vasotocin receptor-like [K04226]
  oxtra (107750283): isotocin receptor [K04229]
  107733338: lutropin-choriogonadotropic hormone receptor [K04248]
  ptger1a (107706631): prostaglandin E2 receptor EP1 subtype-like [K04258]
  107713085: prostaglandin E2 receptor EP1 subtype-like [K04258]
  ptger1b (107718634): prostaglandin E2 receptor EP1 subtype-like [K04258]
  107731471: prostaglandin E2 receptor EP1 subtype-like [K04258]
  107757344: prostaglandin E2 receptor EP1 subtype-like [K04258]
  107726516: prostaglandin E2 receptor EP3 subtype-like [K04260]
  ptgfr (107723057): prostaglandin F receptor [K04262]
  107753832: prostaglandin F receptor [K04262]
  adora2ab (107736926): adenosine receptor A2b-like [K04266]
  107739748: adenosine receptor A2b-like [K04266]
  107739629: thyrotropin-releasing hormone receptor-like [K04282]
  107740321: thyrotropin-releasing hormone receptor-like [K04282]
  107706021: leukotriene B4 receptor 1-like [K04297]
  107738160: leukotriene B4 receptor 1-like [K04297]
  cysltr2a (107731454): cysteinyl leukotriene receptor 2-like [K04323]
  107723201: LOW QUALITY PROTEIN: voltage-dependent P/Q-type calcium channel subunit alpha-1A-like [K04344]
  cacna1ab (107737248): voltage-dependent P/Q-type calcium channel subunit alpha-1A-like [K04344]
  107737767: voltage-dependent P/Q-type calcium channel subunit alpha-1A-like [K04344]
  107751115: voltage-dependent P/Q-type calcium channel subunit alpha-1A-like [K04344]
  prkacbb (107705125): cAMP-dependent protein kinase catalytic subunit beta isoform X1 [K04345; EC 2.7.11.11]
  107708581: cAMP-dependent protein kinase catalytic subunit beta-like [K04345; EC 2.7.11.11]
  107711144: cAMP-dependent protein kinase catalytic subunit alpha-like [K04345; EC 2.7.11.11]
  prkacab (107714121): cAMP-dependent protein kinase catalytic subunit alpha-like [K04345; EC 2.7.11.11]
  prkacaa (107728680): cAMP-dependent protein kinase catalytic subunit alpha isoform X1 [K04345; EC 2.7.11.11]
  prkacb (107742914): cAMP-dependent protein kinase catalytic subunit beta [K04345; EC 2.7.11.11]
  107745335: cAMP-dependent protein kinase catalytic subunit alpha-like [K04345; EC 2.7.11.11]
  107747173: cAMP-dependent protein kinase catalytic subunit alpha-like [K04345; EC 2.7.11.11]
  107705087: serine/threonine-protein phosphatase 2B catalytic subunit gamma isoform-like isoform X1 [K04348; EC 3.1.3.16]
  107709853: serine/threonine-protein phosphatase 2B catalytic subunit gamma isoform-like isoform X1 [K04348; EC 3.1.3.16]
  107715410: serine/threonine-protein phosphatase 2B catalytic subunit alpha isoform-like isoform X1 [K04348; EC 3.1.3.16]
  107720725: serine/threonine-protein phosphatase 2B catalytic subunit gamma isoform-like isoform X1 [K04348; EC 3.1.3.16]
  107721549: serine/threonine-protein phosphatase 2B catalytic subunit alpha isoform-like isoform X1 [K04348; EC 3.1.3.16]
  107731730: serine/threonine-protein phosphatase 2B catalytic subunit alpha isoform-like [K04348; EC 3.1.3.16]
  107733504: serine/threonine-protein phosphatase 2B catalytic subunit alpha isoform-like isoform X1 [K04348; EC 3.1.3.16]
  ppp3ca (107743942): serine/threonine-protein phosphatase 2B catalytic subunit alpha isoform isoform X1 [K04348; EC 3.1.3.16]
  ppp3cb (107758531): serine/threonine-protein phosphatase 2B catalytic subunit alpha isoform-like isoform X1 [K04348; EC 3.1.3.16]
  107723791: pro-epidermal growth factor-like [K04357]
  egf (107740113): pro-epidermal growth factor-like isoform X1 [K04357]
  107705477: fibroblast growth factor 18-like [K04358]
  107706443: fibroblast growth factor 10-like [K04358]
  107707200: fibroblast growth factor 20-like [K04358]
  107708404: fibroblast growth factor 8-like [K04358]
  107708669: fibroblast growth factor 8b-like [K04358]
  107710108: fibroblast growth factor 4B-like [K04358]
  107710462: fibroblast growth factor 18-like [K04358]
  fgf7 (107713200): fibroblast growth factor 7-like [K04358]
  fgf17 (107714617): fibroblast growth factor 17 [K04358]
  107716294: fibroblast growth factor 8 isoform X1 [K04358]
  107719646: fibroblast growth factor 22-like [K04358]
  107720571: fibroblast growth factor 18-like [K04358]
  107721084: fibroblast growth factor 17-like [K04358]
  107721420: fibroblast growth factor 20-like [K04358]
  107725110: fibroblast growth factor 10-like [K04358]
  fgf6b (107725939): fibroblast growth factor 6-like isoform X1 [K04358]
  107727095: fibroblast growth factor 3-like [K04358]
  107727109: fibroblast growth factor 4B-like [K04358]
  107728567: fibroblast growth factor 22-like [K04358]
  107730076: fibroblast growth factor 4B-like [K04358]
  107730079: fibroblast growth factor 3 [K04358]
  107731802: fibroblast growth factor 16-like [K04358]
  107738466: fibroblast growth factor 8b [K04358]
  107739939: fibroblast growth factor 7-like [K04358]
  107742373: fibroblast growth factor 18-like [K04358]
  107744874: fibroblast growth factor 5-like [K04358]
  fgf16 (107746175): fibroblast growth factor 16 [K04358]
  107746784: fibroblast growth factor 5-like [K04358]
  fgf18a (107747128): fibroblast growth factor 18-like isoform X1 [K04358]
  107747399: fibroblast growth factor 20-like [K04358]
  fgf10 (107750300): fibroblast growth factor 10 [K04358]
  107750480: fibroblast growth factor 10-like [K04358]
  107752074: fibroblast growth factor 20-like [K04358]
  107754488: fibroblast growth factor 18-like [K04358]
  pdgfbb (107710051): uncharacterized protein LOC107710051 [K04359]
  107715705: platelet-derived growth factor subunit A-like [K04359]
  pdgfaa (107716439): platelet-derived growth factor subunit A-like isoform X1 [K04359]
  107718638: platelet-derived growth factor subunit A-like isoform X1 [K04359]
  107740670: uncharacterized protein LOC107740670 [K04359]
  pdgfab (107753752): platelet-derived growth factor subunit A-like isoform X1 [K04359]
  107728215: BDNF/NT-3 growth factors receptor-like [K04360; EC 2.7.10.1]
  107730333: BDNF/NT-3 growth factors receptor-like [K04360; EC 2.7.10.1]
  107752549: BDNF/NT-3 growth factors receptor-like [K04360; EC 2.7.10.1]
  107757434: BDNF/NT-3 growth factors receptor-like isoform X1 [K04360; EC 2.7.10.1]
  107708546: epidermal growth factor receptor-like isoform X1 [K04361; EC 2.7.10.1]
  107731792: epidermal growth factor receptor-like [K04361; EC 2.7.10.1]
  107732093: melanoma receptor tyrosine-protein kinase-like isoform X1 [K04361; EC 2.7.10.1]
  107747514: epidermal growth factor receptor-like isoform X1 [K04361; EC 2.7.10.1]
  107710851: fibroblast growth factor receptor 1-A isoform X1 [K04362; EC 2.7.10.1]
  107718699: fibroblast growth factor receptor 1-A-like isoform X1 [K04362; EC 2.7.10.1]
  107721100: fibroblast growth factor receptor 1-A-like isoform X1 [K04362; EC 2.7.10.1]
  107758647: fibroblast growth factor receptor 1-A-like [K04362; EC 2.7.10.1]
  107718396: platelet-derived growth factor receptor alpha [K04363; EC 2.7.10.1]
  107755213: platelet-derived growth factor receptor alpha-like [K04363; EC 2.7.10.1]
  107739553: nuclear factor of activated T-cells, cytoplasmic 1-like [K04446]
  nfatc1 (107748694): nuclear factor of activated T-cells, cytoplasmic 1 [K04446]
  107706753: calcium/calmodulin-dependent protein kinase type II subunit beta [K04515; EC 2.7.11.17]
  107713164: calcium/calmodulin-dependent protein kinase type II subunit alpha isoform X1 [K04515; EC 2.7.11.17]
  107714100: calcium/calmodulin-dependent protein kinase type II subunit beta-like isoform X1 [K04515; EC 2.7.11.17]
  107714220: calcium/calmodulin-dependent protein kinase type II delta 2 chain isoform X1 [K04515; EC 2.7.11.17]
  camk2a (107715832): calcium/calmodulin-dependent protein kinase type II subunit alpha-like [K04515; EC 2.7.11.17]
  107726985: calcium/calmodulin-dependent protein kinase type II subunit gamma isoform X1 [K04515; EC 2.7.11.17]
  107729828: calcium/calmodulin-dependent protein kinase type II delta 2 chain-like [K04515; EC 2.7.11.17]
  107730106: calcium/calmodulin-dependent protein kinase type II delta 1 chain-like [K04515; EC 2.7.11.17]
  107732596: calcium/calmodulin-dependent protein kinase type II delta 1 chain isoform X1 [K04515; EC 2.7.11.17]
  107741206: calcium/calmodulin-dependent protein kinase type II subunit gamma isoform X1 [K04515; EC 2.7.11.17]
  107742503: calcium/calmodulin-dependent protein kinase type II delta 2 chain-like isoform X1 [K04515; EC 2.7.11.17]
  107743337: calcium/calmodulin-dependent protein kinase type II subunit beta-like [K04515; EC 2.7.11.17]
  107743569: calcium/calmodulin-dependent protein kinase type II subunit gamma-like isoform X1 [K04515; EC 2.7.11.17]
  107749861: calcium/calmodulin-dependent protein kinase type II subunit gamma-like [K04515; EC 2.7.11.17]
  107755399: calcium/calmodulin-dependent protein kinase type II subunit gamma-like [K04515; EC 2.7.11.17]
  107710424: metabotropic glutamate receptor 1-like [K04603]
  107726479: metabotropic glutamate receptor 1-like isoform X1 [K04603]
  107726606: metabotropic glutamate receptor 1-like [K04603]
  grm1b (107733655): metabotropic glutamate receptor 1-like isoform X1 [K04603]
  107718729: metabotropic glutamate receptor 5-like [K04604]
  107731813: metabotropic glutamate receptor 5-like [K04604]
  grm5b (107737424): metabotropic glutamate receptor 5-like [K04604]
  107708144: guanine nucleotide-binding protein G(s) subunit alpha-like isoform X1 [K04632]
  107729747: guanine nucleotide-binding protein G(s) subunit alpha isoform X1 [K04632]
  107717546: guanine nucleotide-binding protein G(olf) subunit alpha-like [K04633]
  gnal (107726148): guanine nucleotide-binding protein G(olf) subunit alpha-like [K04633]
  107732066: guanine nucleotide-binding protein G(olf) subunit alpha [K04633]

The pathway described above: Calcium signaling pathway - Sinocyclocheilus rhinocerous
KEGG pathway srx04020
Class: Environmental Information Processing > Signal transduction
